L-phenylalanine biosynthesis in Aspergillus heteromorphus CBS 117.55

Class: Amino-acid biosynthesis. Proteins placed by automatic annotation (unreviewed entries).

Sub-pathway: phenylpyruvate from prephenate
Step 1 of 1: prephenate dehydratase (EC 4.2.1.51). Genes: BO70DRAFT_366855 (A0A317UTS8)
  prephenate + H(+) = 3-phenylpyruvate + CO2 + H2O [RHEA:21648]
